Pathway: Fatty acid degradation - Pseudomonas veronii
KEGG pathway pvr00071
Organism: Pseudomonas veronii (Prokaryotes > Bacteria > other Gammaproteobacteria > Pseudomonas)
Projected from a reference pathway through KEGG orthologs, so not all of it need apply to this organism.
Class: Metabolism > Lipid metabolism

[beta-Oxidation (module M00087, complete in this genome)]
1. Palmitoyl-CoA => trans-Hexadec-2-enoyl-CoA. Palmitoyl-CoA + FAD <=> trans-Hexadec-2-enoyl-CoA + FADH2 (R01279, EC 1.3.3.6, 1.3.8.7, 1.3.8.8, 1.3.99.-). Catalysed by acyl-CoA oxidase: PverR02_16000; acyl-CoA dehydrogenase: PverR02_17220, PverR02_19735; long-chain-acyl-CoA dehydrogenase: PverR02_04510; acyl-CoA dehydrogenase: fadE (PverR02_09590), PverR02_17450.
2. trans-Hexadec-2-enoyl-CoA <=> (S)-3-Hydroxyhexadecanoyl-CoA. (S)-3-Hydroxyhexadecanoyl-CoA <=> trans-Hexadec-2-enoyl-CoA + H2O (R04738, EC 4.2.1.17). Catalysed by enoyl-CoA hydratase: PverR02_16025; 3-hydroxyacyl-CoA dehydrogenase / enoyl-CoA hydratase / 3-hydroxybutyryl-CoA epimerase: PverR02_23685; 3-hydroxyacyl-CoA dehydrogenase / enoyl-CoA hydratase / 3-hydroxybutyryl-CoA epimerase / enoyl-CoA isomerase: PverR02_07915.
3. (S)-3-Hydroxyhexadecanoyl-CoA <=> 3-Oxopalmitoyl-CoA. (S)-3-Hydroxyhexadecanoyl-CoA + NAD+ <=> 3-Oxopalmitoyl-CoA + NADH + H+ (R04737, EC 1.1.1.35). Catalysed by 3-hydroxyacyl-CoA dehydrogenase / enoyl-CoA hydratase / 3-hydroxybutyryl-CoA epimerase: PverR02_23685; 3-hydroxyacyl-CoA dehydrogenase / enoyl-CoA hydratase / 3-hydroxybutyryl-CoA epimerase / enoyl-CoA isomerase: PverR02_07915.
4. 3-Oxopalmitoyl-CoA <=> Tetradecanoyl-CoA + Acetyl-CoA. Tetradecanoyl-CoA + Acetyl-CoA <=> CoA + 3-Oxopalmitoyl-CoA (R03991, EC 2.3.1.16). Catalysed by acetyl-CoA acyltransferase: PverR02_21990, fadA (PverR02_07920).
5. Tetradecanoyl-CoA => trans-Tetradec-2-enoyl-CoA. Tetradecanoyl-CoA + FAD <=> trans-Tetradec-2-enoyl-CoA + FADH2 (R03990, EC 1.3.3.6, 1.3.8.7, 1.3.8.8, 1.3.99.-). Catalysed by acyl-CoA oxidase: PverR02_16000; acyl-CoA dehydrogenase: PverR02_17220, PverR02_19735; long-chain-acyl-CoA dehydrogenase: PverR02_04510; acyl-CoA dehydrogenase: fadE, PverR02_17450.
6. trans-Tetradec-2-enoyl-CoA <=> (S)-3-Hydroxytetradecanoyl-CoA. (S)-3-Hydroxytetradecanoyl-CoA <=> trans-Tetradec-2-enoyl-CoA + H2O (R04740, EC 4.2.1.17). Catalysed by enoyl-CoA hydratase: PverR02_16025; 3-hydroxyacyl-CoA dehydrogenase / enoyl-CoA hydratase / 3-hydroxybutyryl-CoA epimerase: PverR02_23685; 3-hydroxyacyl-CoA dehydrogenase / enoyl-CoA hydratase / 3-hydroxybutyryl-CoA epimerase / enoyl-CoA isomerase: PverR02_07915.
7. (S)-3-Hydroxytetradecanoyl-CoA <=> 3-Oxotetradecanoyl-CoA. (S)-3-Hydroxytetradecanoyl-CoA + NAD+ <=> 3-Oxotetradecanoyl-CoA + NADH (R04739, EC 1.1.1.35). Catalysed by 3-hydroxyacyl-CoA dehydrogenase / enoyl-CoA hydratase / 3-hydroxybutyryl-CoA epimerase: PverR02_23685; 3-hydroxyacyl-CoA dehydrogenase / enoyl-CoA hydratase / 3-hydroxybutyryl-CoA epimerase / enoyl-CoA isomerase: PverR02_07915.
8. 3-Oxotetradecanoyl-CoA <=> Lauroyl-CoA + Acetyl-CoA. Lauroyl-CoA + Acetyl-CoA <=> CoA + 3-Oxotetradecanoyl-CoA (R03858, EC 2.3.1.16). Catalysed by acetyl-CoA acyltransferase: PverR02_21990, fadA.
9. Lauroyl-CoA => 2-trans-Dodecenoyl-CoA. Lauroyl-CoA + FAD <=> 2-trans-Dodecenoyl-CoA + FADH2 (R03857, EC 1.3.3.6, 1.3.8.7, 1.3.8.8, 1.3.99.-). Catalysed by acyl-CoA oxidase: PverR02_16000; acyl-CoA dehydrogenase: PverR02_17220, PverR02_19735; long-chain-acyl-CoA dehydrogenase: PverR02_04510; acyl-CoA dehydrogenase: fadE, PverR02_17450.
10. 2-trans-Dodecenoyl-CoA <=> (S)-3-Hydroxydodecanoyl-CoA. (S)-3-Hydroxydodecanoyl-CoA <=> 2-trans-Dodecenoyl-CoA + H2O (R04170, EC 4.2.1.17). Catalysed by enoyl-CoA hydratase: PverR02_16025; 3-hydroxyacyl-CoA dehydrogenase / enoyl-CoA hydratase / 3-hydroxybutyryl-CoA epimerase: PverR02_23685; 3-hydroxyacyl-CoA dehydrogenase / enoyl-CoA hydratase / 3-hydroxybutyryl-CoA epimerase / enoyl-CoA isomerase: PverR02_07915.
11. (S)-3-Hydroxydodecanoyl-CoA <=> 3-Oxododecanoyl-CoA. (S)-3-Hydroxydodecanoyl-CoA + NAD+ <=> 3-Oxododecanoyl-CoA + NADH + H+ (R04741, EC 1.1.1.35). Catalysed by 3-hydroxyacyl-CoA dehydrogenase / enoyl-CoA hydratase / 3-hydroxybutyryl-CoA epimerase: PverR02_23685; 3-hydroxyacyl-CoA dehydrogenase / enoyl-CoA hydratase / 3-hydroxybutyryl-CoA epimerase / enoyl-CoA isomerase: PverR02_07915.
12. 3-Oxododecanoyl-CoA <=> Decanoyl-CoA + Acetyl-CoA. Decanoyl-CoA + Acetyl-CoA <=> CoA + 3-Oxododecanoyl-CoA (R04742, EC 2.3.1.16). Catalysed by acetyl-CoA acyltransferase: PverR02_21990, fadA.
13. Decanoyl-CoA => trans-Dec-2-enoyl-CoA. Decanoyl-CoA + FAD <=> trans-Dec-2-enoyl-CoA + FADH2 (R04754, EC 1.3.3.6, 1.3.8.7, 1.3.8.8, 1.3.99.-). Catalysed by acyl-CoA oxidase: PverR02_16000; acyl-CoA dehydrogenase: PverR02_17220, PverR02_19735; long-chain-acyl-CoA dehydrogenase: PverR02_04510; acyl-CoA dehydrogenase: fadE, PverR02_17450.
14. trans-Dec-2-enoyl-CoA <=> (S)-Hydroxydecanoyl-CoA. (S)-Hydroxydecanoyl-CoA <=> trans-Dec-2-enoyl-CoA + H2O (R04744, EC 4.2.1.17). Catalysed by enoyl-CoA hydratase: PverR02_16025; 3-hydroxyacyl-CoA dehydrogenase / enoyl-CoA hydratase / 3-hydroxybutyryl-CoA epimerase: PverR02_23685; 3-hydroxyacyl-CoA dehydrogenase / enoyl-CoA hydratase / 3-hydroxybutyryl-CoA epimerase / enoyl-CoA isomerase: PverR02_07915.
15. (S)-Hydroxydecanoyl-CoA <=> 3-Oxodecanoyl-CoA. Reaction R04743. No gene is listed for this step.
16. 3-Oxodecanoyl-CoA <=> Octanoyl-CoA + Acetyl-CoA. Octanoyl-CoA + Acetyl-CoA <=> CoA + 3-Oxodecanoyl-CoA (R03778, EC 2.3.1.16). Catalysed by acetyl-CoA acyltransferase: PverR02_21990, fadA.
17. Octanoyl-CoA => trans-Oct-2-enoyl-CoA. Octanoyl-CoA + FAD <=> trans-Oct-2-enoyl-CoA + FADH2 (R03777, EC 1.3.3.6, 1.3.8.7, 1.3.8.8, 1.3.99.-). Catalysed by acyl-CoA oxidase: PverR02_16000; acyl-CoA dehydrogenase: PverR02_17220, PverR02_19735; long-chain-acyl-CoA dehydrogenase: PverR02_04510; acyl-CoA dehydrogenase: fadE, PverR02_17450.
18. trans-Oct-2-enoyl-CoA <=> (S)-3-Hydroxyoctanoyl-CoA. (S)-3-Hydroxyoctanoyl-CoA <=> trans-Oct-2-enoyl-CoA + H2O (R04746, EC 4.2.1.17). Catalysed by enoyl-CoA hydratase: PverR02_16025; 3-hydroxyacyl-CoA dehydrogenase / enoyl-CoA hydratase / 3-hydroxybutyryl-CoA epimerase: PverR02_23685; 3-hydroxyacyl-CoA dehydrogenase / enoyl-CoA hydratase / 3-hydroxybutyryl-CoA epimerase / enoyl-CoA isomerase: PverR02_07915.
19. (S)-3-Hydroxyoctanoyl-CoA <=> 3-Oxooctanoyl-CoA. (S)-3-Hydroxyoctanoyl-CoA + NAD+ <=> 3-Oxooctanoyl-CoA + NADH + H+ (R04745, EC 1.1.1.35). Catalysed by 3-hydroxyacyl-CoA dehydrogenase / enoyl-CoA hydratase / 3-hydroxybutyryl-CoA epimerase: PverR02_23685; 3-hydroxyacyl-CoA dehydrogenase / enoyl-CoA hydratase / 3-hydroxybutyryl-CoA epimerase / enoyl-CoA isomerase: PverR02_07915.
20. 3-Oxooctanoyl-CoA <=> Hexanoyl-CoA + Acetyl-CoA. Hexanoyl-CoA + Acetyl-CoA <=> CoA + 3-Oxooctanoyl-CoA (R04747, EC 2.3.1.16). Catalysed by acetyl-CoA acyltransferase: PverR02_21990, fadA.
21. Hexanoyl-CoA => trans-Hex-2-enoyl-CoA. Hexanoyl-CoA + FAD <=> trans-Hex-2-enoyl-CoA + FADH2 (R04751, EC 1.3.3.6, 1.3.8.1, 1.3.8.7, 1.3.8.8, 1.3.99.-). Catalysed by acyl-CoA oxidase: PverR02_16000; butyryl-CoA dehydrogenase: PverR02_16030; acyl-CoA dehydrogenase: PverR02_17220, PverR02_19735; long-chain-acyl-CoA dehydrogenase: PverR02_04510; acyl-CoA dehydrogenase: fadE, PverR02_17450.
22. trans-Hex-2-enoyl-CoA <=> (S)-Hydroxyhexanoyl-CoA. (S)-Hydroxyhexanoyl-CoA <=> trans-Hex-2-enoyl-CoA + H2O (R04749, EC 4.2.1.17). Catalysed by enoyl-CoA hydratase: PverR02_16025; 3-hydroxyacyl-CoA dehydrogenase / enoyl-CoA hydratase / 3-hydroxybutyryl-CoA epimerase: PverR02_23685; 3-hydroxyacyl-CoA dehydrogenase / enoyl-CoA hydratase / 3-hydroxybutyryl-CoA epimerase / enoyl-CoA isomerase: PverR02_07915.
23. (S)-Hydroxyhexanoyl-CoA <=> 3-Oxohexanoyl-CoA. (S)-Hydroxyhexanoyl-CoA + NAD+ <=> 3-Oxohexanoyl-CoA + NADH + H+ (R04748, EC 1.1.1.35). Catalysed by 3-hydroxyacyl-CoA dehydrogenase / enoyl-CoA hydratase / 3-hydroxybutyryl-CoA epimerase: PverR02_23685; 3-hydroxyacyl-CoA dehydrogenase / enoyl-CoA hydratase / 3-hydroxybutyryl-CoA epimerase / enoyl-CoA isomerase: PverR02_07915.
24. 3-Oxohexanoyl-CoA <=> Butanoyl-CoA + Acetyl-CoA. Acetyl-CoA + Butanoyl-CoA <=> CoA + 3-Oxohexanoyl-CoA (R01177, EC 2.3.1.16, 2.3.1.9). Catalysed by acetyl-CoA C-acetyltransferase: PverR02_16035, PverR02_23690, PverR02_03205, PverR02_17435, PverR02_10825, PverR02_12210; acetyl-CoA acyltransferase: PverR02_21990, fadA.
25. Butanoyl-CoA => Crotonoyl-CoA. Butanoyl-CoA + FAD <=> FADH2 + Crotonoyl-CoA (R01175, EC 1.3.3.6, 1.3.8.1, 1.3.8.7, 1.3.99.-). Catalysed by acyl-CoA oxidase: PverR02_16000; butyryl-CoA dehydrogenase: PverR02_16030; acyl-CoA dehydrogenase: PverR02_17220, PverR02_19735; acyl-CoA dehydrogenase: fadE, PverR02_17450.
26. Crotonoyl-CoA <=> (S)-3-Hydroxybutanoyl-CoA. (S)-3-Hydroxybutanoyl-CoA <=> Crotonoyl-CoA + H2O (R03026, EC 4.2.1.17). Catalysed by enoyl-CoA hydratase: PverR02_16025; 3-hydroxyacyl-CoA dehydrogenase / enoyl-CoA hydratase / 3-hydroxybutyryl-CoA epimerase: PverR02_23685; 3-hydroxyacyl-CoA dehydrogenase / enoyl-CoA hydratase / 3-hydroxybutyryl-CoA epimerase / enoyl-CoA isomerase: PverR02_07915.
27. (S)-3-Hydroxybutanoyl-CoA <=> Acetoacetyl-CoA. (S)-3-Hydroxybutanoyl-CoA + NAD+ <=> Acetoacetyl-CoA + NADH + H+ (R01975, EC 1.1.1.35). Catalysed by 3-hydroxyacyl-CoA dehydrogenase / enoyl-CoA hydratase / 3-hydroxybutyryl-CoA epimerase: PverR02_23685; 3-hydroxyacyl-CoA dehydrogenase / enoyl-CoA hydratase / 3-hydroxybutyryl-CoA epimerase / enoyl-CoA isomerase: PverR02_07915.
28. Acetoacetyl-CoA <=> Acetyl-CoA. 2 Acetyl-CoA <=> CoA + Acetoacetyl-CoA (R00238, EC 2.3.1.16, 2.3.1.9). Catalysed by acetyl-CoA C-acetyltransferase: PverR02_16035, PverR02_23690, PverR02_03205, PverR02_17435, PverR02_10825, PverR02_12210; acetyl-CoA acyltransferase: PverR02_21990, fadA.

[Further reactions]
Hexadecanoic acid <=> Palmitoyl-CoA. ATP + Hexadecanoic acid + CoA <=> AMP + Palmitoyl-CoA + Diphosphate (R01280, EC 6.2.1.3). Catalysed by long-chain-fatty-acid---CoA ligase: PverR02_24525, PverR02_24530, PverR02_17430, PverR02_09395.
(S)-3-Hydroxybutanoyl-CoA <=> (R)-3-Hydroxybutanoyl-CoA (R03276, EC 5.1.2.3). Catalysed by 3-hydroxyacyl-CoA dehydrogenase / enoyl-CoA hydratase / 3-hydroxybutyryl-CoA epimerase: PverR02_23685; 3-hydroxyacyl-CoA dehydrogenase / enoyl-CoA hydratase / 3-hydroxybutyryl-CoA epimerase / enoyl-CoA isomerase: PverR02_07915.
Glutaryl-CoA => Crotonoyl-CoA. Glutaryl-CoA + FAD <=> FADH2 + Crotonoyl-CoA + CO2 (R02487, EC 1.3.8.6). Catalysed by glutaryl-CoA dehydrogenase: PverR02_00610.
cis,cis-3,6-Dodecadienoyl-CoA <=> trans,cis-Lauro-2,6-dienoyl-CoA (R04756, EC 5.3.3.8). Catalysed by 3-hydroxyacyl-CoA dehydrogenase / enoyl-CoA hydratase / 3-hydroxybutyryl-CoA epimerase / enoyl-CoA isomerase: PverR02_07915.
Primary alcohol <=> Aldehyde. Primary alcohol + NAD+ <=> Aldehyde + NADH + H+ (R00623, EC 1.1.1.1). Catalysed by S-(hydroxymethyl)glutathione dehydrogenase / alcohol dehydrogenase: PverR02_06700; alcohol dehydrogenase, propanol-preferring: PverR02_15130, PverR02_12050; alcohol dehydrogenase: PverR02_07200.
Aldehyde <=> Fatty acid. Aldehyde + NAD+ + H2O <=> Fatty acid + NADH + H+ (R00631, EC 1.2.1.3). Catalysed by aldehyde dehydrogenase (NAD+): PverR02_12275, PverR02_20760, PverR02_09980.
Fatty acid => omega-Hydroxy fatty acid. Fatty acid + Oxygen + 2 Reduced rubredoxin + 2 H+ <=> omega-Hydroxy fatty acid + 2 Oxidized rubredoxin + H2O (R01347, EC 1.14.15.3). Catalysed by alkane 1-monooxygenase: PverR02_17470.
Oxidized rubredoxin => Reduced rubredoxin. 2 Reduced rubredoxin + NAD+ + H+ <=> 2 Oxidized rubredoxin + NADH (R02000, EC 1.18.1.1). Catalysed by rubredoxin---NAD+ reductase: PverR02_30860.
Reduced rubredoxin + Alkane => Primary alcohol + Oxidized rubredoxin. Alkane + 2 Reduced rubredoxin + Oxygen + 2 H+ <=> 2 Oxidized rubredoxin + Primary alcohol + H2O (R02281, EC 1.14.15.3). Catalysed by alkane 1-monooxygenase: PverR02_17470.

[Modules complete in this genome]
beta-Oxidation, acyl-CoA synthesis (M00086)
beta-Oxidation (M00087)
